Glycine, serine, alanine, and threonine metabolism in Halomonas halodenitrificans DSM 735
Subsystem of EMBL GEMs Halomonas halodenitrificans DSM 735, a genome-scale metabolic model of Halomonas halodenitrificans DSM 735. It holds 3 reactions and 3 genes.
The model file names no subsystems; reactions are grouped by the subsystem or pathway that their identifiers have in BiGG, VMH, KEGG or MetaCyc, so a group may be only a fragment of its pathway.

1. HSDx, EC 1.1.1.3
   L-Homoserine + NAD+ ⇌ L-Aspartate 4-semialdehyde + H+ + NADH  (cytosol)
   Genes: WP_027960390.1

2. L-allo-Threonine Aldolase, EC 4.1.2.5
   L-Allo-threonine → Acetaldehyde + Glycine  (cytosol)
   Genes: WP_027961666.1 or WP_027962256.1

3. Threonine aldolase, EC 4.1.2.5
   L-Threonine → Acetaldehyde + Glycine  (cytosol)
   Genes: WP_027961666.1 or WP_027962256.1

Genes: WP_027960390.1, WP_027961666.1, WP_027962256.1